1,4-dihydroxy-2-naphthoate biosynthesis in Allomeiothermus silvanus DSM 9946

Class: Quinol/quinone metabolism. Proteins placed by automatic annotation (unreviewed entries).

Other members. Genes: Mesil_1827 (D7BG01)
